Pyruvate oxidation in Haploplasma axanthum NCTC10138

Genome GCF_900660745.1 (Mycoplasmota); 4 of 10 orthologous groups present.

- AcoB, Pyruvate/2-oxoglutarate/acetoin dehydrogenase complex, dehydrogenase (E1) component, beta subunit (COG0022; EC 1.2.4.1): EXC62_RS08420 (WP_026390947.1, 326 aa)
  N(6)-[(R)-lipoyl]-L-lysyl-[protein] + pyruvate + H(+) = N(6)-[(R)-S(8)-acetyldihydrolipoyl]-L-lysyl-[protein] + CO2
- AceF, Pyruvate/2-oxoglutarate dehydrogenase complex, dihydrolipoamide acyltransferase (E2) component (COG0508; EC 2.3.1.12): EXC62_RS08415 (WP_084156718.1, 533 aa)
  N(6)-[(R)-dihydrolipoyl]-L-lysyl-[protein] + acetyl-CoA = N(6)-[(R)-S(8)-acetyldihydrolipoyl]-L-lysyl-[protein] + CoA
- AcoA, TPP-dependent pyruvate or acetoin dehydrogenase subunit alpha (COG1071; EC 1.2.4.1): EXC62_RS08425 (WP_026390946.1, 362 aa)
  N(6)-[(R)-lipoyl]-L-lysyl-[protein] + pyruvate + H(+) = N(6)-[(R)-S(8)-acetyldihydrolipoyl]-L-lysyl-[protein] + CO2
- PflD, Pyruvate-formate lyase (COG1882; EC 2.3.1.54): EXC62_RS00505 (WP_035375789.1, 754 aa)
  formate + acetyl-CoA = pyruvate + CoA
Not found in this genome: PorA (COG0674), PorB (COG1013), PorG (COG1014), PorD (COG1144), AceE (COG2609), PDC1 (COG3961)
